Lipoprotein biosynthesis (diacylglyceryl transfer) in Desulfuromonas soudanensis

Class: Protein modification. Proteins placed by automatic annotation (unreviewed entries).

Member: phosphatidylglycerol--prolipoprotein diacylglyceryl transferase (EC 2.5.1.145). Genes: lgt (DSOUD_1389, A0A0M3QFG1)
  L-cysteinyl-[prolipoprotein] + a 1,2-diacyl-sn-glycero-3-phospho-(1'-sn-glycerol) = an S-1,2-diacyl-sn-glyceryl-L-cysteinyl-[prolipoprotein] + sn-glycerol 1-phosphate + H(+) [RHEA:56712]
